DNA replication in Flavobacterium cheongpyeongense

Class: Genetic information processing. Proteins placed by automatic annotation (unreviewed entries).

Member: ribonucleoside-diphosphate reductase (EC 1.17.4.1). Genes: DMB65_13805 (A0A2V4BN11)
  a 2'-deoxyribonucleoside 5'-diphosphate + [thioredoxin]-disulfide + H2O = a ribonucleoside 5'-diphosphate + [thioredoxin]-dithiol [RHEA:23252]
Other members. Genes: DMB65_13810 (A0A2V4BME1)
